Isoleucine, leucine, valine biosynthesis in Staphylothermus hellenicus DSM 12710

Genome GCF_000092465.1 (Crenarchaeota); 2 of 11 orthologous groups present.

- IlvA, Threonine deaminase (COG1171; EC 4.3.1.19): SHELL_RS01390 (WP_013142608.1, 419 aa)
- AspB, Alanine aminotransferase (COG0436; EC 2.6.1.2): SHELL_RS02685 (WP_013142867.1, 408 aa), SHELL_RS03535 (WP_013143036.1, 389 aa)
Not found in this genome: IlvB (COG0028), IlvH (COG0440), IlvC (COG0059), IlvD (COG0129), LeuA (COG0119), LeuC (COG0065), LeuD (COG0066), IlvE (COG0115), TyrB (COG1448)
